Photosynthesis > photophosphorylation > Cytb6/f to PS-I electron carriers > plastocyanin copper-protein *(PetE)
Solanum tuberosum, MapMan bin assignment (Mercator4 v7, UniTato)

Identifier: 1.1.3.1
Parent bin: Photosynthesis > photophosphorylation > Cytb6/f to PS-I electron carriers

Genes assigned to this bin (1):
- Soltu.DM.04G037140
